Organism: Idiomarina aquatica. Proteins placed by automatic annotation (unreviewed entries).

Member: 3-deoxy-8-phosphooctulonate synthase (EC 2.5.1.55). Genes: kdsA (DEU29_104171, A0A4R6PQ41)
  D-arabinose 5-phosphate + phosphoenolpyruvate + H2O = 3-deoxy-alpha-D-manno-2-octulosonate-8-phosphate + phosphate [RHEA:14053]
Member: Kdo2-lipid IVA acyltransferase (EC 2.3.1.241). Genes: lpxL (DEU29_10773, A0A4R6P7S1)
  an alpha-Kdo-(2->4)-alpha-Kdo-(2->6)-lipid IVA + a fatty acyl-[ACP] = an alpha-Kdo-(2->4)-alpha-Kdo-(2->6)-(acyl)-lipid IVA + holo-[ACP] [RHEA:69396]

Pathway: lipopolysaccharide biosynthesis (bacterial outer membrane biogenesis) in Idiomarina aquatica.
